One subsystem of EMBL GEMs Thermodesulfobacterium hydrogeniphilum DSM 14290, a genome-scale metabolic model of Thermodesulfobacterium hydrogeniphilum DSM 14290: 7 reactions and 6 genes.
The model file names no subsystems; reactions are grouped by the subsystem or pathway that their identifiers have in BiGG, VMH, KEGG or MetaCyc, so a group may be only a fragment of its pathway.

1. Dihydroxy acid dehydratase  2 3 dihydroxy 3 methylpentanoate
   (R)-2,3-Dihydroxy-3-methylpentanoate => H2O + R 2 Oxo 3 methylpentanoate  (cytosol)
   Genes: WP_038057822.1

2. Isoleucine dehydrogenase, EC 1.4.1.20, 1.4.1.9
   H2O + L-Isoleucine + NAD+ <=> H+ + NADH + Ammonium + R 2 Oxo 3 methylpentanoate  (cytosol)

3. Imidazole glycerol 3 phosphate synthase, EC 2.4.2.-, 4.1.3.-, 4.3.2.
   L-Glutamine + 5-[(5-phospho-1-deoxyribulos-1-ylamino)methylideneamino]-1-(5-phosphoribosyl)imidazole-4-carboxamide => 5-Amino-1-(5-Phospho-D-ribosyl)imidazole-4-carboxamide + D-erythro-1-(Imidazol-4-yl)glycerol 3-phosphate + L-Glutamate + 2 H+  (cytosol)
   Genes: WP_038057433.1

4. Imidazoleglycerol phosphate dehydratase, EC 4.2.1.19
   D-erythro-1-(Imidazol-4-yl)glycerol 3-phosphate + H+ => H2O + 3-(Imidazol-4-yl)-2-oxopropyl phosphate  (cytosol)
   Genes: WP_038057093.1

5. Histidinol phosphate transaminase, EC 2.6.1.9
   L-Glutamate + 3-(Imidazol-4-yl)-2-oxopropyl phosphate => 2-Oxoglutarate + H+ + L-Histidinol phosphate  (cytosol)
   Genes: WP_038055762.1 or WP_038056138.1

6. Ornithine transacetylase, EC 2.3.1.35
   N2-Acetyl-L-ornithine + L-Glutamate <=> N-Acetyl-L-glutamate + L Ornithine  (cytosol)

7. Ornithine carbamoyltransferase, EC 2.1.3.3
   Carbamoyl phosphate + L Ornithine <=> L-Citrulline + H+ + Phosphate  (cytosol)
   Genes: WP_038055114.1

Subsystem: Amino acids and related molecules